Organism: Selenobaculum gbiensis ICN-92133, genome GCF_030273445.1 (Negativicutes); 11 of 11 orthologous groups of one pathway present.

- IlvA, Threonine deaminase (COG1171; EC 4.3.1.19): P3F81_RS00450 (WP_147667412.1, 413 aa)
  L-threonine = 2-oxobutanoate + NH4(+)
- IlvB, Acetolactate synthase large subunit (COG0028; EC 2.2.1.6): P3F81_RS00535 (WP_147667378.1, 565 aa), P3F81_RS08400 (WP_147669749.1, 553 aa)
  2 pyruvate + H(+) = (2S)-2-acetolactate + CO2
- IlvH, Acetolactate synthase small subunit (COG0440; EC 2.2.1.6): P3F81_RS00540 (WP_147667376.1, 165 aa), P3F81_RS08430 (WP_147669743.1, 178 aa)
  2 pyruvate + H(+) = (2S)-2-acetolactate + CO2
- IlvC, Ketol-acid reductoisomerase (COG0059; EC 1.1.1.86): P3F81_RS08425 (WP_147669744.1, 336 aa)
  (1) (2R)-2,3-dihydroxy-3-methylbutanoate + NADP(+) = (2S)-2-acetolactate + NADPH + H(+). (2) (2R,3R)-2,3-dihydroxy-3-methylpentanoate + NADP(+) = (S)-2-ethyl-2-hydroxy-3-oxobutanoate + NADPH + H(+)
- IlvD, Dihydroxyacid dehydratase (COG0129; EC 4.2.1.9): P3F81_RS04880 (WP_147668144.1, 550 aa)
  (2R)-2,3-dihydroxy-3-methylbutanoate = 3-methyl-2-oxobutanoate + H2O
- LeuA, Isopropylmalate synthase (COG0119; EC 2.3.3.13): P3F81_RS08220 (WP_147669781.1, 556 aa), P3F81_RS08420 (WP_147669745.1, 517 aa)
  3-methyl-2-oxobutanoate + acetyl-CoA + H2O = (2S)-2-isopropylmalate + CoA + H(+)
- LeuC, 3-isopropylmalate dehydratase large subunit (COG0065; EC 4.2.1.33): P3F81_RS08415 (WP_147669746.1, 419 aa)
  (2R,3S)-3-isopropylmalate = (2S)-2-isopropylmalate
- LeuD, 3-isopropylmalate dehydratase small subunit (COG0066; EC 4.2.1.33): P3F81_RS08410 (WP_147669747.1, 162 aa)
  (2R,3S)-3-isopropylmalate = (2S)-2-isopropylmalate
- IlvE, Branched-chain amino acid aminotransferase (COG0115; EC 2.6.1.42): P3F81_RS07105 (WP_147669133.1, 285 aa), P3F81_RS08945 (WP_147670461.1, 357 aa)
  L-leucine + 2-oxoglutarate = 4-methyl-2-oxopentanoate + L-glutamate
- AspB, Alanine aminotransferase (COG0436; EC 2.6.1.2): P3F81_RS03025 (WP_147667628.1, 390 aa), P3F81_RS04045 (WP_147667771.1, 409 aa)
  L-alanine + 2-oxoglutarate = pyruvate + L-glutamate
- TyrB, Aromatic amino acid transferase (COG1448; EC 2.6.1.57): P3F81_RS07145 (WP_147669155.1, 416 aa)
  an aromatic L-alpha-amino acid + 2-oxoglutarate = an aromatic oxo-acid + L-glutamate

Pathway or system: Isoleucine, leucine, valine biosynthesis.
